# DNA replication - Rhopilema esculentum
KEGG pathway res03030
Organism: Rhopilema esculentum (Eukaryotes > Animals > other Eumetazoa > Cnidarians)
The steps and any description are KEGG's general ones. This genome's genes are matched to them by orthology.
Only part of this genome's gene assignments is listed here.
Class: Genetic Information Processing > Replication and repair

A complex network of interacting proteins and enzymes is required for DNA replication. Generally, DNA replication follows a multistep enzymatic pathway. At the DNA replication fork, a DNA helicase (DnaB or MCM complex) precedes the DNA synthetic machinery and unwinds the duplex parental DNA in cooperation with the SSB or RPA. On the leading strand, replication occurs continuously in a 5 to 3 direction, whereas on the lagging strand, DNA replication occurs discontinuously by synthesis and joining of short Okazaki fragments. In prokaryotes, the leading strand replication apparatus consists of a DNA polymerase (pol III core), a sliding clamp (beta), and a clamp loader (gamma delta complex). The DNA primase (DnaG) is needed to form RNA primers. Normally, during replication of the lagging-strand DNA template, an RNA primer is removed either by an RNase H or by the 5 to 3 exonuclease activity of DNA pol I, and the DNA ligase joins the Okazaki fragments. In eukaryotes, three DNA polymerases (alpha, delta, and epsilon) have been identified. DNA primase forms a permanent complex with DNA polymerase alpha. PCNA and RFC function as a clamp and a clamp loader. FEN 1 and RNase H1 remove the RNA from the Okazaki fragments and DNA ligase I joins the DNA.

Genes:
  135693761: DNA replication licensing factor mcm5-like [K02209; EC 5.6.2.3]
  135683940: DNA replication licensing factor mcm7-like isoform X1 [K02210; EC 5.6.2.3]
  135690586: DNA replication licensing factor mcm4-A-like [K02212; EC 5.6.2.3]
  135687092: DNA polymerase alpha catalytic subunit-like [K02320; EC 2.7.7.7]
  135692561: DNA polymerase alpha subunit B [K02321]
  135684368: DNA polymerase epsilon catalytic subunit A-like isoform X1 [K02324; EC 2.7.7.7]
  135685511: DNA polymerase epsilon subunit 2-like [K02325; EC 2.7.7.7]
  135694077: DNA polymerase epsilon subunit 3-like [K02326; EC 2.7.7.7]
  135695142: DNA polymerase delta catalytic subunit-like [K02327; EC 2.7.7.7]
  135691684: DNA polymerase delta subunit 2 [K02328]
  135692698: DNA replication licensing factor mcm2-like [K02540; EC 5.6.2.3]
  135689401: DNA replication licensing factor MCM3-like [K02541; EC 5.6.2.3]
  135682750: zygotic DNA replication licensing factor mcm6-B-like [K02542; EC 5.6.2.3]
  135681108: DNA primase small subunit-like [K02684; EC 2.7.7.102]
  135688734: DNA primase large subunit [K02685]
  135696525: single-strand DNA-binding protein [K03111]
  135688942: ribonuclease H1-like [K03469; EC 3.1.26.4]
  135684779: DNA polymerase delta subunit 3 [K03504]
  135683080: DNA polymerase delta subunit 4 [K03505]
  135694353: DNA polymerase epsilon subunit 4-like [K03506; EC 2.7.7.7]
  135691040: flap endonuclease-1 [K04799; EC 3.1.-.-]
  135681008: proliferating cell nuclear antigen [K04802]
  135682981: replication factor A1 [K07466]
  135688934: replication factor A2 [K10739]
  135682847: replication factor A3 [K10740]
  135689281: DNA replication ATP-dependent helicase/nuclease DNA2-like isoform X1 [K10742; EC 5.6.2.3, 3.1.-.-]
  135696171: LOW QUALITY PROTEIN: ribonuclease H2 subunit A-like [K10743; EC 3.1.26.4]
  135684947: ribonuclease H2 subunit B [K10744]
  135691845: ribonuclease H2 subunit C [K10745]
  135691712: LOW QUALITY PROTEIN: DNA ligase 1-like [K10747; EC 6.5.1.1, 6.5.1.6, 6.5.1.7]
  135690128: replication factor C subunit 1 [K10754]
  135683500: replication factor C subunit 2-like [K10755]
  135684426: replication factor C subunit 4-like [K10755]
  135683604: replication factor C subunit 5-like [K10756]
  135686655: replication factor C subunit 3-like [K10756]
